L-alanine degradation via dehydrogenase pathway in Amycolatopsis vancoresmycina DSM 44592

Class: Amino-acid degradation. Proteins placed by automatic annotation (unreviewed entries).

Sub-pathway: NH(3) and pyruvate from L-alanine
Step 1 of 1: alanine dehydrogenase (EC 1.4.1.1). Genes: H480_04527 (R1I1T8)
  L-alanine + NAD(+) + H2O = pyruvate + NH4(+) + NADH + H(+) [RHEA:18405]
